A KEGG organism pathway
Organism: Roseateles sp. DAIF2 (Prokaryotes > Bacteria > Betaproteobacteria > Roseateles)
Genes are placed on KEGG's reference pathway by orthology. The organism may not use every step.

Reaction sequence 1 (genes listed for only part of it):
(1) UDP-N-acetyl-alpha-D-glucosamine => UDP-3-O-(3-hydroxytetradecanoyl)-N-acetylglucosamine. (3R)-3-Hydroxytetradecanoyl-[acyl-carrier protein] + UDP-N-acetyl-alpha-D-glucosamine <=> Acyl-carrier protein + UDP-3-O-(3-hydroxytetradecanoyl)-N-acetylglucosamine (R04567, EC 2.3.1.129). Catalysed by UDP-N-acetylglucosamine acyltransferase: lpxA (G8A07_19475).
(2) UDP-3-O-(3-hydroxytetradecanoyl)-N-acetylglucosamine => UDP-3-O-(3-hydroxytetradecanoyl)-D-glucosamine. UDP-3-O-(3-hydroxytetradecanoyl)-N-acetylglucosamine + H2O <=> UDP-3-O-(3-hydroxytetradecanoyl)-D-glucosamine + Acetate (R04587, EC 3.5.1.108). Catalysed by UDP-3-O-[3-hydroxymyristoyl] N-acetylglucosamine deacetylase: G8A07_21960.
(3) UDP-3-O-(3-hydroxytetradecanoyl)-D-glucosamine => UDP-2,3-bis(3-hydroxytetradecanoyl)glucosamine. UDP-3-O-(3-hydroxytetradecanoyl)-D-glucosamine + (3R)-3-Hydroxytetradecanoyl-[acyl-carrier protein] <=> UDP-2,3-bis(3-hydroxytetradecanoyl)glucosamine + Acyl-carrier protein (R04550, EC 2.3.1.191). Catalysed by UDP-3-O-[3-hydroxymyristoyl] glucosamine N-acyltransferase: lpxD (G8A07_19485).
(4) UDP-2,3-bis(3-hydroxytetradecanoyl)glucosamine => Lipid X. UDP-2,3-bis(3-hydroxytetradecanoyl)glucosamine + H2O <=> UMP + Lipid X (R04549, EC 3.6.1.54). Catalysed by UDP-2,3-diacylglucosamine hydrolase: G8A07_10505.
(5) UDP-2,3-bis(3-hydroxytetradecanoyl)glucosamine + Lipid X => Lipid A disaccharide. UDP-2,3-bis(3-hydroxytetradecanoyl)glucosamine + Lipid X <=> UDP + Lipid A disaccharide (R04606, EC 2.4.1.182). Catalysed by lipid-A-disaccharide synthase: lpxB (G8A07_19470).
(6) Lipid A disaccharide => 2,3,2'3'-Tetrakis(3-hydroxytetradecanoyl)-D-glucosaminyl-1,6-beta-D-glucosamine 1,4'-bisphosphate. ATP + Lipid A disaccharide <=> ADP + 2,3,2'3'-Tetrakis(3-hydroxytetradecanoyl)-D-glucosaminyl-1,6-beta-D-glucosamine 1,4'-bisphosphate (R04657, EC 2.7.1.130). Catalysed by tetraacyldisaccharide 4'-kinase: G8A07_10370.
(7) 2,3,2'3'-Tetrakis(3-hydroxytetradecanoyl)-D-glucosaminyl-1,6-beta-D-glucosamine 1,4'-bisphosphate => 3-Deoxy-D-manno-octulosonyl-lipid IV(A). 2,3,2'3'-Tetrakis(3-hydroxytetradecanoyl)-D-glucosaminyl-1,6-beta-D-glucosamine 1,4'-bisphosphate + CMP-3-deoxy-D-manno-octulosonate <=> 3-Deoxy-D-manno-octulosonyl-lipid IV(A) + CMP (R04658, EC 2.4.99.12). Catalysed by 3-deoxy-D-manno-octulosonic-acid transferase: G8A07_13455.
(8) 3-Deoxy-D-manno-octulosonyl-lipid IV(A) => KDO2-lipid IVA. 3-Deoxy-D-manno-octulosonyl-lipid IV(A) + CMP-3-deoxy-D-manno-octulosonate <=> KDO2-lipid IVA + CMP (R05074, EC 2.4.99.13). Catalysed by 3-deoxy-D-manno-octulosonic-acid transferase: G8A07_13455.
(9) KDO2-lipid IVA => Lauroyl-KDO2-lipid IV(A). Dodecanoyl-[acyl-carrier protein] + KDO2-lipid IVA <=> Lauroyl-KDO2-lipid IV(A) + Acyl-carrier protein (R05146, EC 2.3.1.241). Catalysed by Kdo2-lipid IVA lauroyltransferase/acyltransferase: G8A07_04935, G8A07_04940, G8A07_25940.
(10) Lauroyl-KDO2-lipid IV(A) => KDO2-lipid A. Reaction R05075. No gene is listed for this step.

Further reactions:
* 1-Dephospho-KDO2-lipid A => 1-PEtN-KDO2-lipid A. Phosphatidylethanolamine + 1-Dephospho-KDO2-lipid A <=> Diacylglycerol + 1-PEtN-KDO2-lipid A (R12202, EC 2.7.8.43). Catalysed by lipid A ethanolaminephosphotransferase: G8A07_19380.
* Lipid IVB => Deacyl-lipid IVB. Lipid IVB + H2O <=> Deacyl-lipid IVB + (R)-3-Hydroxymyristic acid (R12198, EC 3.1.1.-). Catalysed by lipid A 3-O-deacylase: G8A07_04890, G8A07_04895.
* 2,3,2'3'-Tetrakis(3-hydroxytetradecanoyl)-D-glucosaminyl-1,6-beta-D-glucosamine 1,4'-bisphosphate => Deacyl-lipid IVA. 2,3,2'3'-Tetrakis(3-hydroxytetradecanoyl)-D-glucosaminyl-1,6-beta-D-glucosamine 1,4'-bisphosphate + H2O <=> Deacyl-lipid IVA + (R)-3-Hydroxymyristic acid (R12199, EC 3.1.1.-). Catalysed by lipid A 3-O-deacylase: G8A07_04890, G8A07_04895.
* KDO2-lipid A => KDO2-lipid A 1-(2-aminoethyl diphosphate). Phosphatidylethanolamine + KDO2-lipid A <=> Diacylglycerol + KDO2-lipid A 1-(2-aminoethyl diphosphate) (R11555, EC 2.7.8.43). Catalysed by lipid A ethanolaminephosphotransferase: G8A07_19380.
* KDO2-lipid A 1-(2-aminoethyl diphosphate) => KDO2-lipid A 1,4'-bis(2-aminoethyl diphosphate). Phosphatidylethanolamine + KDO2-lipid A 1-(2-aminoethyl diphosphate) <=> Diacylglycerol + KDO2-lipid A 1,4'-bis(2-aminoethyl diphosphate) (R11557, EC 2.7.8.43). Catalysed by lipid A ethanolaminephosphotransferase: G8A07_19380.
* KDO2-lipid A => (S)-2-Hydroxymyristate-modified lipid A. KDO2-lipid A + 2-Oxoglutarate + Oxygen <=> (S)-2-Hydroxymyristate-modified lipid A + Succinate + CO2 (R12210, EC 1.14.11.-). Catalysed by beta-hydroxylase: G8A07_18890.
* D-Arabinose 5-phosphate => 3-Deoxy-D-manno-octulosonate 8-phosphate. 3-Deoxy-D-manno-octulosonate 8-phosphate + Orthophosphate <=> Phosphoenolpyruvate + D-Arabinose 5-phosphate + H2O (R03254, EC 2.5.1.55). Catalysed by 2-dehydro-3-deoxyphosphooctonate aldolase (KDO 8-P synthase): kdsA (G8A07_16275).
* 3-Deoxy-D-manno-octulosonate 8-phosphate => 3-Deoxy-D-manno-octulosonate. 3-Deoxy-D-manno-octulosonate 8-phosphate + H2O <=> 3-Deoxy-D-manno-octulosonate + Orthophosphate (R03350, EC 3.1.3.45). Catalysed by 3-deoxy-D-manno-octulosonate 8-phosphate phosphatase (KDO 8-P phosphatase): G8A07_27545.
* 3-Deoxy-D-manno-octulosonate => CMP-3-deoxy-D-manno-octulosonate. CTP + 3-Deoxy-D-manno-octulosonate <=> Diphosphate + CMP-3-deoxy-D-manno-octulosonate (R03351, EC 2.7.7.38). Catalysed by 3-deoxy-manno-octulosonate cytidylyltransferase (CMP-KDO synthetase): kdsB (G8A07_10360).
* Sedoheptulose 7-phosphate <=> D-glycero-beta-D-manno-Heptose 7-phosphate (R05645, EC 5.3.1.28). Catalysed by D-sedoheptulose 7-phosphate isomerase: G8A07_05790, G8A07_12490.
* D-glycero-beta-D-manno-Heptose 7-phosphate => D-glycero-beta-D-manno-Heptose 1,7-bisphosphate. ATP + D-glycero-beta-D-manno-Heptose 7-phosphate <=> ADP + D-glycero-beta-D-manno-Heptose 1,7-bisphosphate (R05646, EC 2.7.1.167). Catalysed by D-glycero-beta-D-manno-heptose-7-phosphate kinase: rfaE1 (G8A07_12495).
* D-glycero-beta-D-manno-Heptose 1,7-bisphosphate => D-glycero-beta-D-manno-Heptose 1-phosphate. D-glycero-beta-D-manno-Heptose 1,7-bisphosphate + H2O <=> D-glycero-beta-D-manno-Heptose 1-phosphate + Orthophosphate (R05647, EC 3.1.3.82). Catalysed by D-glycero-D-manno-heptose 1,7-bisphosphate phosphatase: gmhB (G8A07_12505), gmhB (G8A07_24155).
* D-glycero-beta-D-manno-Heptose 1-phosphate => ADP-D-glycero-beta-D-manno-heptose. ATP + D-glycero-beta-D-manno-Heptose 1-phosphate <=> Diphosphate + ADP-D-glycero-beta-D-manno-heptose (R05644, EC 2.7.7.70). Catalysed by D-glycero-beta-D-manno-heptose 1-phosphate adenylyltransferase: G8A07_12500.
* Sedoheptulose 7-phosphate <=> D-glycero-alpha-D-manno-Heptose 7-phosphate (R09769, EC 5.3.1.28). Catalysed by D-sedoheptulose 7-phosphate isomerase: G8A07_05790, G8A07_12490.
* D-glycero-alpha-D-manno-Heptose 1,7-bisphosphate => D-glycero-alpha-D-manno-Heptose 1-phosphate. D-glycero-alpha-D-manno-Heptose 1,7-bisphosphate + H2O <=> D-glycero-alpha-D-manno-Heptose 1-phosphate + Orthophosphate (R09771, EC 3.1.3.83). Catalysed by D-glycero-D-manno-heptose 1,7-bisphosphate phosphatase: gmhB.
* Octadecanoyl-[acyl-carrier protein] + H. pylori KDO2-lipid IVA <=> Stearoyl-KDO2-lipid IVA + Acyl-carrier protein (R12193, EC 2.3.1.-). Catalysed by Kdo2-lipid IVA lauroyltransferase/acyltransferase: G8A07_04935, G8A07_04940, G8A07_25940.
* D-Arabinose 5-phosphate <=> D-Ribulose 5-phosphate (R01530, EC 5.3.1.13). Catalysed by arabinose-5-phosphate isomerase: G8A07_27550.
* 3-Deoxy-D-manno-octulosonyl-lipid IV(A) + CMP-3-deoxy-D-manno-octulosonate <=> Di[3-deoxy-D-manno-octulosonyl]-lipid IV(A) + CMP (R06285, EC 2.4.99.13). Catalysed by 3-deoxy-D-manno-octulosonic-acid transferase: G8A07_13455.

This pathway is Lipopolysaccharide biosynthesis - Roseateles sp. DAIF2.
KEGG pathway kia00540
Class: Metabolism > Glycan biosynthesis and metabolism

Lipopolysaccharide (LPS) is the major component of the outer membrane of Gram-negative bacteria consisting of three domains: a hydrophobic anchor called lipid A, a non-repeating core oligosaccharide (OS) and a repetitive glycan polymer called O-antigen or O-polysaccharide (O-PS). The enzymes for the biosynthesis of lipid A are well conserved among Gram-negative bacterial species. The core OS connecting lipid A with O-antigen is divided into inner and outer parts. Five core types, K-12 and R1-R4, are identified in Escherichia coli, with the common inner part composed of Kdo (ketodeoxyoctulosonic acid) and Hep (heptose) residues and the outer part made of various sugar residues. O-antigen is the most variable part used for serotyping of pathogenic Escherichia coli, where about 170 types are known. All three domains are involved in toxicity, pathogenicity, antimicrobial resistance and other activities.
